# Amino sugar and nucleotide sugar metabolism - Cytobacillus firmus
KEGG pathway cfir00520
Organism: Cytobacillus firmus (Prokaryotes > Bacteria > Bacilli > Cytobacillus)
Derived from the reference map by orthology, which does not show that the pathway is active here.
Class: Metabolism > Carbohydrate metabolism

UDP-MurNAc biosynthesis, Fru-6P => UDP-MurNAc (module M00995, complete in this genome):
1) D-Fructose 6-phosphate => D-Glucosamine 6-phosphate. L-Glutamine + D-Fructose 6-phosphate <=> L-Glutamate + D-Glucosamine 6-phosphate (R00768, EC 2.6.1.16). Catalysed by glutamine---fructose-6-phosphate transaminase (isomerizing): glmS (NAF01_01025).
2) D-Glucosamine 6-phosphate <=> alpha-D-Glucosamine 1-phosphate. alpha-D-Glucosamine 1-phosphate <=> D-Glucosamine 6-phosphate (R02060, EC 5.4.2.10). Catalysed by phosphoglucosamine mutase: glmM (NAF01_01020).
3) alpha-D-Glucosamine 1-phosphate => N-Acetyl-alpha-D-glucosamine 1-phosphate. Acetyl-CoA + alpha-D-Glucosamine 1-phosphate <=> CoA + N-Acetyl-alpha-D-glucosamine 1-phosphate (R05332, EC 2.3.1.157). Catalysed by bifunctional UDP-N-acetylglucosamine pyrophosphorylase / glucosamine-1-phosphate N-acetyltransferase: glmU (NAF01_00305).
4) N-Acetyl-alpha-D-glucosamine 1-phosphate => UDP-N-acetyl-alpha-D-glucosamine. UTP + N-Acetyl-alpha-D-glucosamine 1-phosphate <=> Diphosphate + UDP-N-acetyl-alpha-D-glucosamine (R00416, EC 2.7.7.23). Catalysed by bifunctional UDP-N-acetylglucosamine pyrophosphorylase / glucosamine-1-phosphate N-acetyltransferase: glmU.
5) UDP-N-acetyl-alpha-D-glucosamine => UDP-N-acetyl-3-(1-carboxyvinyl)-D-glucosamine. Phosphoenolpyruvate + UDP-N-acetyl-alpha-D-glucosamine <=> UDP-N-acetyl-3-(1-carboxyvinyl)-D-glucosamine + Orthophosphate (R00660, EC 2.5.1.7). Catalysed by UDP-N-acetylglucosamine 1-carboxyvinyltransferase: murA (NAF01_23685), NAF01_23960.
6) UDP-N-acetyl-3-(1-carboxyvinyl)-D-glucosamine => UDP-N-acetylmuramate. UDP-N-acetylmuramate + NAD+ <=> UDP-N-acetyl-3-(1-carboxyvinyl)-D-glucosamine + NADH + H+ (R03191, EC 1.3.1.98). Catalysed by UDP-N-acetylmuramate dehydrogenase: murB (NAF01_08715). Alternatively: UDP-N-acetylmuramate + NADP+ <=> UDP-N-acetyl-3-(1-carboxyvinyl)-D-glucosamine + NADPH + H+ (R03192, EC 1.3.1.98). Catalysed by UDP-N-acetylmuramate dehydrogenase: murB.

UDP-Glc biosynthesis, Glc => UDP-Glc (module M00549, complete in this genome):
1) alpha-D-Glucose => alpha-D-Glucose 6-phosphate. ATP + alpha-D-Glucose <=> ADP + alpha-D-Glucose 6-phosphate (R01786, EC 2.7.1.2). Catalysed by glucokinase: NAF01_18535.
2) alpha-D-Glucose 6-phosphate <=> D-Glucose 1-phosphate. D-Glucose 1-phosphate <=> alpha-D-Glucose 6-phosphate (R00959, EC 5.4.2.2). Catalysed by phosphoglucomutase: NAF01_06200, NAF01_22835.
3) D-Glucose 1-phosphate <=> UDP-glucose. UTP + D-Glucose 1-phosphate <=> Diphosphate + UDP-glucose (R00289, EC 2.7.7.9). Catalysed by UTP--glucose-1-phosphate uridylyltransferase: galU (NAF01_04185), galU (NAF01_12245), galU (NAF01_20950), galU (NAF01_22915).

UDP-Xyl/L-Ara biosynthesis, UDP-Glc => UDP-Xyl => UDP-L-Ala (module M00997, partly present):
1) UDP-glucose => UDP-glucuronate. UDP-glucose + H2O + 2 NAD+ <=> UDP-glucuronate + 2 NADH + 2 H+ (R00286, EC 1.1.1.22). Catalysed by UDPglucose 6-dehydrogenase: NAF01_12365, NAF01_21015, NAF01_22850.
2) UDP-glucuronate => UDP-D-xylose. UDP-glucuronate <=> UDP-D-xylose + CO2 (R01384, EC 4.1.1.35). Catalysed by UDP-glucuronate decarboxylase: NAF01_12370.
3) UDP-D-xylose <=> UDP-L-arabinose. Reaction R01473. No gene is listed for this step.

GDP-Man biosynthesis, Fru-6P => GDP-Man (module M01000, partly present):
1) D-Fructose 6-phosphate <=> D-Mannose 6-phosphate. D-Mannose 6-phosphate <=> D-Fructose 6-phosphate (R00772, EC 5.3.1.8). Catalysed by mannose-6-phosphate isomerase: manA (NAF01_22780); mannose-1-phosphate guanylyltransferase / mannose-6-phosphate isomerase: NAF01_22240, NAF01_22845.
2) D-Mannose 6-phosphate <=> D-Mannose 1-phosphate. Reaction R01818. No gene is listed for this step.
3) D-Mannose 1-phosphate <=> GDP-mannose. GTP + D-Mannose 1-phosphate <=> Diphosphate + GDP-mannose (R00885, EC 2.7.7.13). Catalysed by mannose-1-phosphate guanylyltransferase / mannose-6-phosphate isomerase: NAF01_22240, NAF01_22845.

Further reactions:
- UDP-glucose <=> UDP-alpha-D-galactose (R00291, EC 5.1.3.2). Catalysed by UDP-glucose 4-epimerase: galE (NAF01_04180), NAF01_12360, galE (NAF01_20915).
- D-Glucosamine 6-phosphate => D-Fructose 6-phosphate. D-Glucosamine 6-phosphate + H2O <=> D-Fructose 6-phosphate + Ammonia (R00765, EC 3.5.99.6). Catalysed by glucosamine-6-phosphate deaminase: nagB (NAF01_03110), nagB (NAF01_12965), nagB (NAF01_22100).
- N-Acetyl-D-mannosamine 6-phosphate <=> N-Acetyl-D-glucosamine 6-phosphate. N-Acetyl-D-glucosamine 6-phosphate <=> N-Acetyl-D-mannosamine 6-phosphate (R02087, EC 5.1.3.9). Catalysed by N-acylglucosamine-6-phosphate 2-epimerase: NAF01_03125, NAF01_03405.
- N-Acetyl-D-glucosamine 6-phosphate => D-Glucosamine 6-phosphate. N-Acetyl-D-glucosamine 6-phosphate + H2O <=> D-Glucosamine 6-phosphate + Acetate (R02059, EC 3.5.1.25). Catalysed by N-acetylglucosamine-6-phosphate deacetylase: nagA (NAF01_03115), nagA (NAF01_22095).
- N-Acetyl-D-glucosamine => N-Acetyl-D-glucosamine 6-phosphate. Protein N(pi)-phospho-L-histidine + N-Acetyl-D-glucosamine <=> Protein histidine + N-Acetyl-D-glucosamine 6-phosphate (R05199, EC 2.7.1.193). Catalysed by sugar PTS system EIIA component: NAF01_16860; N-acetylglucosamine PTS system EIICBA or EIICB component: nagE (NAF01_12970), nagE (NAF01_16085).
- Chitobiose => N-Acetyl-D-glucosamine. Chitobiose + H2O <=> 2 N-Acetyl-D-glucosamine (R00022, EC 3.2.1.52). Catalysed by beta-N-acetylhexosaminidase: NAF01_16095.
- N-Acetylmuramic acid 6-phosphate <=> N-Acetyl-D-glucosamine 6-phosphate. (R)-Lactate + N-Acetyl-D-glucosamine 6-phosphate <=> N-Acetylmuramic acid 6-phosphate + H2O (R08555, EC 4.2.1.126). Catalysed by N-acetylmuramic acid 6-phosphate etherase: murQ (NAF01_22090).
- N-Acetylmuramate => N-Acetylmuramic acid 6-phosphate. N-Acetylmuramate + Protein N(pi)-phospho-L-histidine <=> N-Acetylmuramic acid 6-phosphate + Protein histidine (R08559, EC 2.7.1.192). Catalysed by sugar PTS system EIIA component: NAF01_16860.
- alpha-D-Glucose 6-phosphate <=> beta-D-Fructose 6-phosphate (R02740, EC 5.3.1.9). Catalysed by glucose-6-phosphate isomerase: NAF01_21070.
- alpha-D-Glucose 6-phosphate <=> D-Fructose 6-phosphate (R13199, EC 5.3.1.9). Catalysed by glucose-6-phosphate isomerase: NAF01_21070.
- D-Glucose 1-phosphate <=> ADP-glucose. ATP + D-Glucose 1-phosphate <=> Diphosphate + ADP-glucose (R00948, EC 2.7.7.27). Catalysed by glucose-1-phosphate adenylyltransferase: NAF01_20665, NAF01_20670.
- GDP-L-fucose <=> GDP-4-dehydro-6-deoxy-D-mannose. GDP-L-fucose + NADP+ <=> GDP-4-dehydro-6-deoxy-D-mannose + NADPH + H+ (R05692, EC 1.1.1.271). Catalysed by GDP-L-fucose synthase: NAF01_22905.
- D-Fructose => D-Fructose 6-phosphate. ATP + D-Fructose <=> ADP + D-Fructose 6-phosphate (R00760, EC 2.7.1.4). Catalysed by fructokinase: NAF01_14390, NAF01_22785.
- D-Glucose => alpha-D-Glucose 6-phosphate. Protein N(pi)-phospho-L-histidine + D-Glucose <=> Protein histidine + alpha-D-Glucose 6-phosphate (R02738, EC 2.7.1.199). Catalysed by sugar PTS system EIIA component: NAF01_16860; maltose/glucose PTS system EIICB component: NAF01_03120, malX (NAF01_22815); glucose PTS system EIICBA or EIICB component: ptsG (NAF01_01755).

Other genes on the map:
- NAF01_03410: N-acetylneuraminate lyase [K01639; EC 4.1.3.3]
- NAF01_22645: nucleotide sugar dehydrogenase [K13015; EC 1.1.1.136]
- NAF01_22650: Gfo/Idh/MocA family oxidoreductase [K13020; EC 1.1.1.335]
- wecB (NAF01_22635): UDP-N-acetylglucosamine 2-epimerase (non-hydrolyzing) [K13019; EC 5.1.3.23]
- gmd (NAF01_22900): GDP-mannose 4,6-dehydratase [K01711; EC 4.2.1.47]

Compounds on the reference map, across all species:
UDP-glucose; D-Glucose; UDP-N-acetyl-alpha-D-glucosamine; UDP-alpha-D-galactose; D-Fructose 6-phosphate; D-Fructose; GDP-mannose; D-Glucose 1-phosphate; CMP-N-acetylneuraminate; N-Acetyl-D-glucosamine; D-Mannose; UDP-glucuronate; D-Xylose; UDP-D-xylose; D-Glucuronate; UDP-N-acetyl-D-galactosamine; D-Arabinose; L-Arabinose; alpha-D-Glucose; N-Acetylneuraminate; D-Mannose 6-phosphate; GDP-L-fucose; D-Glucosamine; D-Galacturonate; D-Glucosamine 6-phosphate; N-Acetyl-D-glucosamine 6-phosphate; GDP-glucose; alpha-D-Galactose 1-phosphate; Chitin; ADP-glucose; CDP-glucose; UDP-D-galacturonate; D-Mannose 1-phosphate; N-Acetyl-D-mannosamine; alpha-D-Glucose 6-phosphate; Pectin; Chitosan; UDP-L-arabinose; GDP-D-mannuronate; alpha-D-Galactose; Ferricytochrome b5; Ferrocytochrome b5; L-Fucose; UDP-N-acetylmuramate; N-Acetyl-D-galactosamine; UDP-N-acetyl-D-mannosamine; CDP-4-dehydro-6-deoxy-D-glucose; GDP-4-dehydro-6-deoxy-D-mannose; UDP-apiose; Chitobiose; CDP-abequose; UDP-L-rhamnose; GDP-L-galactose; 1,4-beta-D-Xylan; Arabinan; N-Acetylmuramate; GDP-6-deoxy-D-talose; L-Fucose 1-phosphate; GDP-6-deoxy-D-mannose; N-Glycoloyl-neuraminate; CDP-3,6-dideoxy-D-glucose; CDP-3,6-dideoxy-D-mannose; CMP-N-glycoloylneuraminate; UDP-alpha-D-galactofuranose; beta-L-Arabinose 1-phosphate; 1-Phospho-alpha-D-galacturonate; UDP-4-dehydro-6-deoxy-D-glucose; N-Acetyl-D-mannosamine 6-phosphate; CDP-4-dehydro-3,6-dideoxy-D-glucose; N-Acetyl-alpha-D-glucosamine 1-phosphate; UDP-N-acetyl-2-amino-2-deoxy-D-glucuronate; UDP-2-acetamido-4-dehydro-2,6-dideoxyglucose; UDP-2-acetamido-4-amino-2,4,6-trideoxy-alpha-D-glucose; UDP-N-acetyl-3-(1-carboxyvinyl)-D-glucosamine; D-Glucuronate 1-phosphate; D-Glucosaminide; alpha-D-Glucosamine 1-phosphate; UDP-N-acetyl-D-mannosaminouronate; N-Acetylneuraminate 9-phosphate; D-Galactosamine 6-phosphate; UDP-6-sulfoquinovose; UDP-N-acetyl-D-galactosaminuronic acid; GDP-L-gulose; UDP-L-Ara4N; UDP-L-Ara4FN; UDP-L-Ara4O; Undecaprenyl phosphate alpha-L-Ara4FN; Undecaprenyl phosphate alpha-L-Ara4N; alpha-D-Arabinopyranose 1-phosphate; N-Acetylmuramic acid 6-phosphate; GDP-D-arabinopyranose; CDP-4-dehydro-3,6-dideoxy-D-glucose epimer; CDP-ascarylose; UDP-4-keto-rhamnose; N-Acetyl-alpha-D-galactosamine 1-phosphate; UDP-L-arabinofuranose; UDP-2,3-diacetamido-2,3-dideoxy-alpha-D-glucuronate; UDP-2,3-diacetamido-2,3-dideoxy-alpha-D-mannuronate; 1,6-Anhydro-N-acetyl-beta-muramate; UDP-2-acetamido-2,6-dideoxy-beta-L-arabino-hexos-4-ulose; UDP-4-amino-4,6-dideoxy-N-acetyl-beta-L-altrosamine; UDP-2,4-bis(acetamido)-2,4,6-trideoxy-beta-L-altropyranose; 2,4-Bis(acetamido)-2,4,6-trideoxy-beta-L-altropyranose; Pseudaminic acid; CMP-pseudaminic acid; UDP-N,N'-diacetylbacillosamine; UDP-2-acetamido-3-amino-2,3-dideoxy-alpha-D-glucuronate; UDP-2-acetamido-2-deoxy-alpha-D-ribo-hex-3-uluronate; N,N'-Diacetyllegionaminate; CMP-N,N'-diacetyllegionaminate; 2,4-Diacetamido-2,4,6-trideoxy-D-mannopyranose; GDP-4-amino-4,6-dideoxy-alpha-D-mannose; GDP-4-acetamido-4,6-dideoxy-alpha-D-mannose; 3-Deoxy-D-glycero-D-galacto-non-2-ulopyranosonate; N-Acetylmuramic acid alpha-1-phosphate; 3-Deoxy-D-glycero-D-galacto-non-2-ulopyranosonate 9-phosphate; CMP-3-deoxy-D-glycero-D-galacto-non-2-ulopyranosonate; alpha-D-Galactosamine 1-phosphate; UDP-N-acetyl-alpha-D-xylosamine

Modules complete in this genome:
- UDP-Glc biosynthesis, Glc => UDP-Glc (M00549)
- UDP-GlcNAc biosynthesis, prokaryotes, Fru-6P => UDP-GlcNAc (M00909)
- UDP-MurNAc biosynthesis, Fru-6P => UDP-MurNAc (M00995)

Related pathways:
- Glycolysis / Gluconeogenesis; Pentose and glucuronate interconversions; Fructose and mannose metabolism; Galactose metabolism; Ascorbate and aldarate metabolism; Starch and sucrose metabolism; Polyketide sugar unit biosynthesis; Acarbose and validamycin biosynthesis; Lipopolysaccharide biosynthesis; Peptidoglycan biosynthesis
